EIF5A hypusination in Drosophila sechellia

Class: Protein modification. Proteins placed by automatic annotation (unreviewed entries).

Member: deoxyhypusine monooxygenase (EC 1.14.99.29). Genes: Dsec\GM16420 (Dsec_GM16420, B4IJ27)
  [eIF5A protein]-deoxyhypusine + AH2 + O2 = [eIF5A protein]-hypusine + A + H2O [RHEA:14101]
